# RNA degradation - Fictibacillus arsenicus
KEGG pathway far03018
Organism: Fictibacillus arsenicus (Prokaryotes > Bacteria > Bacilli > Fictibacillus)
Projected from a reference pathway through KEGG orthologs, so not all of it need apply to this organism.
Class: Genetic Information Processing > Folding, sorting and degradation

Genes:
  ABE41_016210: phosphopyruvate hydratase [K01689; EC 4.2.1.11]
  ABE41_009955: polyribonucleotide nucleotidyltransferase [K00962; EC 2.7.7.8]
  ABE41_016125: ribonuclease R [K12573; EC 3.1.13.1]
  ABE41_010595: DEAD/DEAH box helicase [K05592; EC 5.6.2.7]
  ABE41_019940: hypothetical protein [K05592; EC 5.6.2.7]
  ABE41_001790: ATP-dependent DNA helicase RecQ [K03654; EC 5.6.2.4]
  ABE41_012010: hypothetical protein [K03654; EC 5.6.2.4]
  ABE41_019315: transcription termination factor Rho [K03628]
  ABE41_010085: ribonuclease Y [K18682; EC 3.1.-.-]
  ABE41_008870: ribonuclease J [K12574; EC 3.1.-.-]
  ABE41_009995: Zn-dependent hydrolase [K12574; EC 3.1.-.-]
  ABE41_014330: 6-phosphofructokinase [K00850; EC 2.7.1.11]
  ABE41_013215: molecular chaperone DnaK [K04043]
  ABE41_002730: chaperonin GroL [K04077; EC 5.6.1.7]
  ABE41_010145: RNA chaperone Hfq [K03666]
